A KEGG organism pathway
Organism: Papio anubis (olive baboon) (Eukaryotes > Animals > Mammals > Primates)
The steps and any description are KEGG's general ones. This genome's genes are matched to them by orthology.

Reaction sequence 1 (genes listed for only part of it)
(1) L-Aspartate => Iminoaspartate. L-Aspartate + NAD+ <=> Iminoaspartate + NADH + H+ (R07410, EC 1.4.1.21). Catalysed by aspartate dehydrogenase: ASPDH (101000721). Alternatively: L-Aspartate + NADP+ <=> Iminoaspartate + NADPH + H+ (R07407, EC 1.4.1.21). Catalysed by aspartate dehydrogenase: ASPDH.
(2) Iminoaspartate => Quinolinate. Reaction R04292. No gene is listed for this step.
(3) Quinolinate => Nicotinate D-ribonucleotide. Nicotinate D-ribonucleotide + Diphosphate + CO2 <=> Quinolinate + 5-Phospho-alpha-D-ribose 1-diphosphate (R03348, EC 2.4.2.19). Catalysed by nicotinate-nucleotide pyrophosphorylase (carboxylating): QPRT (101007931).
(4) Nicotinate D-ribonucleotide <=> Deamino-NAD+. ATP + Nicotinate D-ribonucleotide <=> Diphosphate + Deamino-NAD+ (R03005, EC 2.7.7.1, 2.7.7.18). Catalysed by nicotinamide mononucleotide adenylyltransferase: NMNAT3 (101002192), NMNAT1 (101004016), NMNAT2 (101008327).
(5) Deamino-NAD+ => NAD+. ATP + Deamino-NAD+ + L-Glutamine + H2O <=> AMP + Diphosphate + NAD+ + L-Glutamate (R00257, EC 6.3.5.1). Catalysed by NAD+ synthase (glutamine-hydrolysing): NADSYN1 (101010535).

Further reactions
  Nicotinate D-ribonucleotide <=> Nicotinate. Nicotinate D-ribonucleotide + Diphosphate + ADP + Orthophosphate <=> Nicotinate + 5-Phospho-alpha-D-ribose 1-diphosphate + ATP + H2O + H+ (R01724, EC 6.3.4.21). Catalysed by nicotinate phosphoribosyltransferase: NAPRT (101014543).
  Nicotinate D-ribonucleotide => Nicotinate D-ribonucleoside. Nicotinate D-ribonucleotide + H2O <=> Nicotinate D-ribonucleoside + Orthophosphate (R03346, EC 3.1.3.5). Catalysed by 5'-nucleotidase: NT5DC4 (100998101), NT5C2 (101000292), NT5C1A (101001003), NT5M (101009163), NT5C1B (101016608), NT5C (101025713), 116272878; 5'-nucleotidase: NT5E (101015917).
  Nicotinate D-ribonucleoside <=> Nicotinate. Nicotinate D-ribonucleoside + Orthophosphate <=> Nicotinate + alpha-D-Ribose 1-phosphate + H+ (R02295, EC 2.4.2.1). Catalysed by purine-nucleoside phosphorylase: PNP (101002247).
  Nicotinate D-ribonucleoside => Nicotinate D-ribonucleotide. Nicotinate D-ribonucleotide + ADP <=> Nicotinate D-ribonucleoside + ATP (R03347, EC 2.7.1.173). Catalysed by nicotinamide/nicotinate riboside kinase: NMRK2 (100999560), NMRK1 (101016148).
  Deamino-NAD+ => Nicotinate D-ribonucleotide. Deamino-NAD+ + H2O <=> AMP + Nicotinate D-ribonucleotide (R03004, EC 3.6.1.22, 3.6.1.9). Catalysed by ectonucleotide pyrophosphatase/phosphodiesterase family member 1/3: ENPP1 (100137399), ENPP3 (101001519); NAD+ diphosphatase: NUDT12 (100997687), NUDT13 (101000170).
  NAD+ => Nicotinamide. NAD+ + H2O <=> Nicotinamide + ADP-ribose (R00102, EC 3.2.2.6). Catalysed by ADP-ribosyl cyclase 1: CD38 (101022305); ADP-ribosyl cyclase 2: BST1 (101017008); NAD(+) hydrolase SARM1: SARM1 (101022777).
  Nicotinamide => 1-Methylnicotinamide. S-Adenosyl-L-methionine + Nicotinamide + H+ <=> S-Adenosyl-L-homocysteine + 1-Methylnicotinamide (R01269, EC 2.1.1.1). Catalysed by nicotinamide N-methyltransferase: NNMT (101024384).
  1-Methylnicotinamide => N1-Methyl-4-pyridone-5-carboxamide. 1-Methylnicotinamide + Oxygen + H2O <=> N1-Methyl-4-pyridone-5-carboxamide + Hydrogen peroxide + H+ (R04085, EC 1.2.3.1). Catalysed by aldehyde oxidase: AOX1 (101001006), AOX4 (101002286), AOX2 (101002632).
  1-Methylnicotinamide => N1-Methyl-2-pyridone-5-carboxamide. 1-Methylnicotinamide + Oxygen + H2O <=> N1-Methyl-2-pyridone-5-carboxamide + Hydrogen peroxide + H+ (R08408, EC 1.2.3.1). Catalysed by aldehyde oxidase: AOX1, AOX4, AOX2.
  NAD+ => Nicotinamide D-ribonucleotide. NAD+ + H2O <=> AMP + Nicotinamide D-ribonucleotide (R00103, EC 3.6.1.22, 3.6.1.9). Catalysed by ectonucleotide pyrophosphatase/phosphodiesterase family member 1/3: ENPP1, ENPP3; NAD+ diphosphatase: NUDT12, NUDT13.
  Nicotinamide D-ribonucleotide <=> NAD+. ATP + Nicotinamide D-ribonucleotide <=> Diphosphate + NAD+ (R00137, EC 2.7.7.1, 2.7.7.18). Catalysed by nicotinamide mononucleotide adenylyltransferase: NMNAT3, NMNAT1, NMNAT2.
  NAD+ => NADP+. ATP + NAD+ <=> ADP + NADP+ (R00104, EC 2.7.1.23). Catalysed by NAD+ kinase: NADK2 (100999929), NADK (101016103).
  NADP+ => Nicotinamide. NADP+ + Nicotinate <=> Nicotinamide + Nicotinic acid adenine dinucleotide phosphate (R00119, EC 2.4.99.20). Catalysed by ADP-ribosyl cyclase 1: CD38; ADP-ribosyl cyclase 2: BST1.
  NAD+ => Nicotinamide. NAD+ + Histone N6-acetyl-L-lysine + H2O <=> Nicotinamide + Histone-L-lysine + O-Acetyl-ADP-ribose + H+ (R10633, EC 2.3.1.286). Catalysed by NAD-dependent protein deacetylase sirtuin 1: SIRT1 (101006670); NAD-dependent protein deacetylase sirtuin 2: SIRT2 (100997912); NAD-dependent protein deacetylase sirtuin 3: SIRT3 (100997286); NAD-dependent protein deacetylase/lipoamidase sirtuin 4: SIRT4 (101005186); NAD-dependent protein deacetylase sirtuin 5: SIRT5 (101007061); NAD-dependent protein deacetylase sirtuin 6: SIRT6 (101004781); NAD-dependent protein deacetylase sirtuin 7: SIRT7 (101008717).
  NAD+ => Nicotinamide. NAD+ + Protein N6-acetyl-L-lysine + H2O <=> Nicotinamide + Protein lysine + O-Acetyl-ADP-ribose + H+ (R10634, EC 2.3.1.286). Catalysed by NAD-dependent protein deacetylase sirtuin 1: SIRT1; NAD-dependent protein deacetylase sirtuin 2: SIRT2; NAD-dependent protein deacetylase sirtuin 3: SIRT3; NAD-dependent protein deacetylase/lipoamidase sirtuin 4: SIRT4; NAD-dependent protein deacetylase sirtuin 5: SIRT5; NAD-dependent protein deacetylase sirtuin 6: SIRT6; NAD-dependent protein deacetylase sirtuin 7: SIRT7.
  NAD+ <=> NADP+. NADPH + NAD+ + H+ <=> NADP+ + NADH + H+ (R13176, EC 7.1.1.1). Catalysed by proton-translocating NAD(P)+ transhydrogenase: NNT (101003267).
  Nicotinamide D-ribonucleotide <=> Nicotinamide. Nicotinamide D-ribonucleotide + Diphosphate <=> Nicotinamide + 5-Phospho-alpha-D-ribose 1-diphosphate (R01271, EC 2.4.2.12). Catalysed by nicotinamide phosphoribosyltransferase: NAMPT (101017456).
  Nicotinamide D-ribonucleotide => Nicotinamide-beta-riboside. Nicotinamide D-ribonucleotide + H2O <=> Nicotinamide-beta-riboside + Orthophosphate (R02323, EC 3.1.3.5). Catalysed by 5'-nucleotidase: NT5DC4, NT5C2, NT5C1A, NT5M, NT5C1B, NT5C, 116272878; 5'-nucleotidase: NT5E.
  Nicotinamide-beta-riboside <=> Nicotinamide. Nicotinamide-beta-riboside + Orthophosphate <=> Nicotinamide + alpha-D-Ribose 1-phosphate (R02294, EC 2.4.2.1). Catalysed by purine-nucleoside phosphorylase: PNP.
  Nicotinamide-beta-riboside => Nicotinamide D-ribonucleotide. ATP + Nicotinamide-beta-riboside <=> ADP + Nicotinamide D-ribonucleotide (R02324, EC 2.7.1.22). Catalysed by nicotinamide/nicotinate riboside kinase: NMRK2, NMRK1.

Compounds on the reference map, across all species
NAD+; NADP+; Pyruvate; Succinate; L-Aspartate; Glycerone phosphate; Fumarate; Nicotinamide; Propanoate; Succinate semialdehyde; Nicotinate; 4-Aminobutanoate; Nicotinamide D-ribonucleotide; Nicotine; Deamino-NAD+; 2,3-Dimethylmaleate; 6-Hydroxynicotinate; (S)-6-Hydroxynicotine; 2,5-Dihydroxypyridine; Nicotinate D-ribonucleotide; 6-Hydroxypseudooxynicotine; Maleic acid; Maleamate; Methylitaconate; 1-Methylnicotinamide; 2-Methyleneglutarate; (R)-6-Hydroxynicotine; 2,6-Dihydroxypyridine; Nicotinamide-beta-riboside; 2,3,6-Trihydroxypyridine; (2R,3S)-2,3-Dimethylmalate; Quinolinate; 6-Oxo-1,4,5,6-tetrahydronicotinate; Nicotinurate; Iminoaspartate; Nicotinate D-ribonucleoside; N1-Methyl-2-pyridone-5-carboxamide; N1-Methyl-4-pyridone-5-carboxamide; 1-Methylpyrrolinium; 2,6-Dihydroxynicotinate; 2,6-Dihydroxypseudooxynicotine; 4-Methylaminobutyrate; 2,6-Dihydroxy-N-methylmyosmine; Blue pigment; 2-Formylglutarate; (R)-Nicotine; (S)-2-(Hydroxymethyl)glutarate; N-Formylmaleamic acid; 4-Oxo-1-(3-pyridyl)-1-butanone; 3-Succinoylpyridine; 6-Hydroxy-3-succinoylpyridine; Pseudooxynicotine; 3,3'-Bipyridine-2,2',5,5',6,6'-hexol; 5-(N-Methyl-4,5-dihydro-1H-pyrrol-2-yl)pyridin-2-ol; N-Methylmyosmine

This pathway is Nicotinate and nicotinamide metabolism - Papio anubis (olive baboon).
KEGG pathway panu00760
Class: Metabolism > Metabolism of cofactors and vitamins

Modules complete in this genome
  NAD biosynthesis, tryptophan => quinolinate => NAD (M00912)

Related pathways
  Citrate cycle (TCA cycle); Alanine, aspartate and glutamate metabolism; Tryptophan metabolism; Pyruvate metabolism
